Hedgehog signaling pathway - Chlorocebus sabaeus (green monkey)
KEGG pathway csab04340
Organism: Chlorocebus sabaeus (green monkey) (Eukaryotes > Animals > Mammals > Primates)
Derived from the reference map by orthology, which does not show that the pathway is active here.
Class: Environmental Information Processing > Signal transduction

The Hedgehog (Hh) signaling pathway has numerous roles in the control of cell proliferation, tissue patterning, stem cell maintenance and development. The primary cilium is an important center for transduction of the Hedgehog signal in vertebrates. In Hh's absence, the Ptch receptor localizes to the cilium, where it inhibits Smo activation. Gli proteins are phosphorylated by PKA, CKI and GSK3B and partially degraded into truncated Gli repressor form (GliR) that suppresses Hh target gene transcription in the nucleus. In Hh's presence, Ptch disappears from the cilium, and activated Smo contributes to the translocation of the protein complex Gli, Sufu, Kif7 to ciliary tip, where Gli dissociates from the negative regulator Sufu. The production of Gli activator form (GliA) occurs and the increased nuclear accumulation of GliA results in activation transcription of Hh target genes.

Interactions and regulation (reference wiring, genes placed by orthology):
* PTCH1/PTCH2 inhibits SMO.
* GPR161 activates 3',5'-Cyclic AMP.
* 3',5'-Cyclic AMP activates PRKACG/PRKACB/PRKACA.
* PRKACG/PRKACB/PRKACA binds CSNK1A1 group (CSNK1A1, CSNK1A1L, CSNK1G2, CSNK1G1, CSNK1G3, CSNK1D, CSNK1E) and GSK3B.
* PRKACG/PRKACB/PRKACA activates GLI1/GLI2/GLI3 by phosphorylation.
* GLI1/GLI2/GLI3 binds SUFU and KIF7.
* IHH/DHH/SHH binds DISP1.
* HHATL inhibits HHAT.
* IQCE binds the complex of EFCAB7 + EVC/EVC2.
* The complex of ARRB1/ARRB2 + KIF3A activates GLI1/GLI2/GLI3.
* KIF3A binds ARRB1/ARRB2.
* ARRB1/ARRB2 binds GPR161.
* HHIP inhibits IHH/DHH/SHH.
* IHH/DHH/SHH activates PTCH1/PTCH2 and GAS1 group (GAS1, LRP2, BOC, CDON, 103248923 [CDON]).
* PTCH1/PTCH2 binds GAS1 group.
* MEGF8 inhibits SMO.
* MGRN1 inhibits SMO.
* MOSMO inhibits SMO.
* EVC/EVC2 binds SMO.
* SMO inhibits PRKACG/PRKACB/PRKACA.
* SMO binds ARRB1/ARRB2.
* GRK2/GRK3 binds CSNK1A1 group.
* GRK2/GRK3 activates SMO.
* CSNK1A1 group activates SMO by phosphorylation.
* GLI1/GLI2/GLI3 represses expression of GLI1/GLI2/GLI3, PTCH1/PTCH2, HHIP, CCND1/CCND2 and BCL2.
* CUL1 binds BTRC/FBXW11.
* The complex of CUL1 + BTRC/FBXW11 ubiquitinates GLI1/GLI2/GLI3.
* SMURF1/SMURF2 ubiquitinates PTCH1/PTCH2.
* The complex of CUL3 + SPOP/SPOPL ubiquitinates SUFU.
* CUL3 binds SPOP/SPOPL.
* The complex of SPOP/SPOPL + CUL3 ubiquitinates GLI1/GLI2/GLI3.
* GLI1/GLI2/GLI3 induces expression of GLI1/GLI2/GLI3, PTCH1/PTCH2, HHIP, CCND1/CCND2 and BCL2.

Genes:
* PTCH1 (103219825): patched 1 [K06225]
* PTCH2 (103224932): patched 2 [K11101]
* SMO (103226879): smoothened, frizzled class receptor [K06226]
* GPR161 (103230645): G protein-coupled receptor 161 [K08439]
* PRKACG (103219549): protein kinase cAMP-activated catalytic subunit gamma [K04345; EC 2.7.11.11]
* PRKACB (103224540): protein kinase cAMP-activated catalytic subunit beta [K04345; EC 2.7.11.11]
* PRKACA (103234377): cAMP-dependent protein kinase catalytic subunit alpha-like [K04345; EC 2.7.11.11]
* CSNK1A1 (103244781): casein kinase 1 alpha 1 [K08957; EC 2.7.11.1]
* CSNK1A1L (103214298): casein kinase 1 alpha 1 like [K08957; EC 2.7.11.1]
* CSNK1G2 (103233630): casein kinase 1 gamma 2 [K08958; EC 2.7.11.1]
* CSNK1G1 (103245497): casein kinase 1 gamma 1 [K08958; EC 2.7.11.1]
* CSNK1G3 (103244430): casein kinase 1 gamma 3 [K08958; EC 2.7.11.1]
* CSNK1D (103243763): casein kinase 1 delta [K08959; EC 2.7.11.1]
* CSNK1E (103223312): casein kinase 1 epsilon [K08960; EC 2.7.11.1]
* GSK3B (103228213): glycogen synthase kinase 3 beta [K03083; EC 2.7.11.26]
* GLI1 (103238570): GLI family zinc finger 1 [K16797]
* GLI2 (103216907): GLI family zinc finger 2 [K16798]
* GLI3 (103226167): GLI family zinc finger 3 [K06230]
* SUFU (103216441): SUFU negative regulator of hedgehog signaling [K06229]
* KIF7 (103231155): kinesin family member 7 [K18806]
* HHIP (103236317): hedgehog interacting protein [K06231]
* CCND1 (103246489): cyclin D1 [K04503]
* CCND2 (103218410): cyclin D2 [K10151]
* BCL2 (103244166): BCL2, apoptosis regulator [K02161]
* CUL1 (103227180): cullin 1 [K03347]
* BTRC (103216409): beta-transducin repeat containing E3 ubiquitin protein ligase [K03362]
* FBXW11 (103244971): F-box and WD repeat domain containing 11 [K03362]
* HHAT (103230144): hedgehog acyltransferase [K24678; EC 2.3.1.-]
* HHATL (103227467): hedgehog acyltransferase-like [K24679]
* SHH (103227290): sonic hedgehog [K11988]
* IHH (103217894): indian hedgehog [K11989]
* DHH (103238257): desert hedgehog [K11990]
* DISP1 (103230035): dispatched RND transporter family member 1 [K24680]
* SCUBE2 (103240577): signal peptide, CUB domain and EGF like domain containing 2 [K24706]
* BOC (103228305): BOC cell adhesion associated, oncogene regulated [K20020]
* CDON (103248783): cell adhesion associated, oncogene regulated [K20033]
* 103248923: cell adhesion molecule-related/down-regulated by oncogenes [K20033]
* GAS1 (103219690): growth arrest specific 1 [K06232]
* LRP2 (103217265): LDL receptor related protein 2 [K06233]
* MOSMO (103229583): chromosome 5 open reading frame, human C16orf52 [K23663]
* MEGF8 (103234770): multiple EGF like domains 8 [K23664]
* MGRN1 (103227696): mahogunin ring finger 1 [K10604; EC 2.3.2.27]
* SMURF1 (103246792): SMAD specific E3 ubiquitin protein ligase 1 [K04678; EC 2.3.2.26]
* SMURF2 (103243842): SMAD specific E3 ubiquitin protein ligase 2 [K04678; EC 2.3.2.26]
* GRK2 (103219132): G protein-coupled receptor kinase 2 [K00910; EC 2.7.11.15]
* GRK3 (103223079): G protein-coupled receptor kinase 3 [K00910; EC 2.7.11.15]
* EVC (103246400): EvC ciliary complex subunit 1 [K19605]
* EVC2 (103246396): EvC ciliary complex subunit 2 [K19608]
* EFCAB7 (103224693): EF-hand calcium binding domain 7 [K23852]
* IQCE (103246860): IQ motif containing E [K24677]
* ARRB1 (103248056): arrestin beta 1 [K04439]
* ARRB2 (103242194): arrestin beta 2 [K04439]
* KIF3A (103244519): kinesin family member 3A [K10394]
* CUL3 (103217971): cullin 3 [K03869]
* SPOP (103243644): speckle type BTB/POZ protein [K10523]
* SPOPL (103217015): speckle type BTB/POZ protein like [K10523]
